RNA processing > organelle machinery > pre-mRNA splicing > plastidial RNA splicing > group-II intron splicing > splicing factor (CRS1)
Lupinus albus, MapMan bin assignment (PLAZA 5.0)

Identifier: 16.11.4.1.1.8
Parent bin: RNA processing > organelle machinery > pre-mRNA splicing > plastidial RNA splicing > group-II intron splicing

Genes assigned to this bin (1):
- Lalb_Chr04g0257551
